EMBL GEMs Pectobacterium carotovorum subsp carotovorum PC1: Cell Envelope Biosynthesis
Organism: Pectobacterium carotovorum subsp carotovorum PC1
133 reactions and 53 genes.
The model file names no subsystems; reactions are grouped by the subsystem or pathway that their identifiers have in BiGG, VMH, KEGG or MetaCyc, so a group may be only a fragment of its pathway.

1. 3-oxoacyl-[acyl-carrier-protein] reductase (n-C4:0) (3OAR40), EC 1.1.1.100
   Acetoacetyl-ACP + H+ + NADPH <=> (3R)-3-Hydroxyacyl-[acyl-carrier protein] + NADP+  (cytosol)
   Genes: fabG [WP_010297224_1] or WP_015840453.1 or WP_015840467.1

2. 3-hydroxyacyl-[acyl-carrier-protein] dehydratase (n-C4:0) (3HAD40), EC 4.2.1.58
   (3R)-3-Hydroxyacyl-[acyl-carrier protein] => But-2-enoyl-[acyl-carrier protein] + H2O  (cytosol)
   Genes: WP_005970620.1 or WP_010284842.1

3. Enoyl-[acyl-carrier-protein] reductase (NADH) (n-C4:0) (EAR40x), EC 2.3.1.-
   But-2-enoyl-[acyl-carrier protein] + H+ + NADH => Butyryl-ACP (n-C4:0ACP) + NAD+  (cytosol)
   Genes: WP_015840562.1

4. 3-oxoacyl-[acyl-carrier-protein] synthase (n-C6:0) (3OAS60), EC 2.3.1.86
   Butyryl-ACP (n-C4:0ACP) + H+ + Malonyl-[acyl-carrier protein] => 3-Oxohexanoyl-[acyl-carrier protein] + Acyl carrier protein + CO2  (cytosol)
   Genes: WP_015840711.1 or WP_015840997.1 or WP_080516304.1

5. 3-oxoacyl-[acyl-carrier-protein] reductase (n-C6:0) (3OAR60), EC 2.3.1.86
   3-Oxohexanoyl-[acyl-carrier protein] + H+ + NADPH <=> (R)-3-Hydroxyhexanoyl-[acyl-carrier protein] + NADP+  (cytosol)
   Genes: fabG [WP_010297224_1] or WP_015840453.1 or WP_015840467.1

6. 3-hydroxyacyl-[acyl-carrier-protein] dehydratase (n-C6:0) (3HAD60), EC 4.2.1.59
   (R)-3-Hydroxyhexanoyl-[acyl-carrier protein] => H2O + Trans-Hex-2-enoyl-[acyl-carrier protein]  (cytosol)
   Genes: WP_005970620.1 or WP_010284842.1

7. Enoyl-[acyl-carrier-protein] reductase (NADH) (n-C6:0) (EAR60x), EC 2.3.1.-
   H+ + NADH + Trans-Hex-2-enoyl-[acyl-carrier protein] => Hexanoyl-ACP (n-C6:0ACP) + NAD+  (cytosol)
   Genes: WP_015840562.1

8. 3-oxoacyl-[acyl-carrier-protein] synthase (n-C8:0) (3OAS80), EC 2.3.1.86
   H+ + Hexanoyl-ACP (n-C6:0ACP) + Malonyl-[acyl-carrier protein] => 3-Oxooctanoyl-[acyl-carrier protein] + Acyl carrier protein + CO2  (cytosol)
   Genes: WP_015840711.1 or WP_015840997.1 or WP_080516304.1

9. 3-oxoacyl-[acyl-carrier-protein] reductase (n-C8:0) (3OAR80), EC 2.3.1.86
   3-Oxooctanoyl-[acyl-carrier protein] + H+ + NADPH <=> (R)-3-Hydroxyoctanoyl-[acyl-carrier protein] + NADP+  (cytosol)
   Genes: fabG [WP_010297224_1] or WP_015840453.1 or WP_015840467.1

10. 3-hydroxyacyl-[acyl-carrier-protein] dehydratase (n-C8:0) (3HAD80), EC 4.2.1.59
   (R)-3-Hydroxyoctanoyl-[acyl-carrier protein] => H2O + Trans-Oct-2-enoyl-[acyl-carrier protein]  (cytosol)
   Genes: WP_005970620.1 or WP_010284842.1

11. Enoyl-[acyl-carrier-protein] reductase (NADH) (n-C8:0) (EAR80x), EC 2.3.1.-
   H+ + NADH + Trans-Oct-2-enoyl-[acyl-carrier protein] => NAD+ + Octanoyl-ACP (n-C8:0ACP)  (cytosol)
   Genes: WP_015840562.1

12. 3-oxoacyl-[acyl-carrier-protein] synthase (n-C10:0) (3OAS100), EC 2.3.1.86
   H+ + Malonyl-[acyl-carrier protein] + Octanoyl-ACP (n-C8:0ACP) => 3-Oxodecanoyl-[acyl-carrier protein] + Acyl carrier protein + CO2  (cytosol)
   Genes: WP_015840711.1 or WP_015840997.1 or WP_080516304.1

13. 3-oxoacyl-[acyl-carrier-protein] reductase (n-C10:0) (3OAR100), EC 2.3.1.86
   3-Oxodecanoyl-[acyl-carrier protein] + H+ + NADPH <=> (R)-3-Hydroxydecanoyl-[acyl-carrier protein] + NADP+  (cytosol)
   Genes: fabG [WP_010297224_1] or WP_015840453.1 or WP_015840467.1

14. 3-hydroxyacyl-[acyl-carrier-protein] dehydratase (n-C10:0) (3HAD100), EC 4.2.1.59
   (R)-3-Hydroxydecanoyl-[acyl-carrier protein] => H2O + Trans-Dec-2-enoyl-[acyl-carrier protein]  (cytosol)
   Genes: WP_005970620.1 or WP_010284842.1

15. Enoyl-[acyl-carrier-protein] reductase (NADH) (n-C10:0) (EAR100x), EC 2.3.1.-
   H+ + NADH + Trans-Dec-2-enoyl-[acyl-carrier protein] => Decanoyl-ACP (n-C10:0ACP) + NAD+  (cytosol)
   Genes: WP_015840562.1

16. 3-oxoacyl-[acyl-carrier-protein] synthase (n-C12:0) (3OAS120), EC 2.3.1.86
   Decanoyl-ACP (n-C10:0ACP) + H+ + Malonyl-[acyl-carrier protein] => 3-Oxododecanoyl-[acyl-carrier protein] + Acyl carrier protein + CO2  (cytosol)
   Genes: WP_015840711.1 or WP_015840997.1 or WP_080516304.1

17. 3-oxoacyl-[acyl-carrier-protein] reductase (n-C12:0) (3OAR120), EC 2.3.1.86
   3-Oxododecanoyl-[acyl-carrier protein] + H+ + NADPH <=> (R)-3-Hydroxydodecanoyl-[acyl-carrier protein] + NADP+  (cytosol)
   Genes: fabG [WP_010297224_1] or WP_015840453.1 or WP_015840467.1

18. 3-hydroxyacyl-[acyl-carrier-protein] dehydratase (n-C12:0) (3HAD120), EC 4.2.1.59
   (R)-3-Hydroxydodecanoyl-[acyl-carrier protein] => H2O + Trans-Dodec-2-enoyl-[acyl-carrier protein]  (cytosol)
   Genes: WP_005970620.1 or WP_010284842.1

19. Enoyl-[acyl-carrier-protein] reductase (NADH) (n-C12:0) (EAR120x), EC 2.3.1.-
   H+ + NADH + Trans-Dodec-2-enoyl-[acyl-carrier protein] => Dodecanoyl-ACP (n-C12:0ACP) + NAD+  (cytosol)
   Genes: WP_015840562.1

20. 3-oxoacyl-[acyl-carrier-protein] synthase (n-C14:0) (3OAS140), EC 2.3.1.86
   Dodecanoyl-ACP (n-C12:0ACP) + H+ + Malonyl-[acyl-carrier protein] => 3-Oxotetradecanoyl-[acyl-carrier protein] + Acyl carrier protein + CO2  (cytosol)
   Genes: WP_015840711.1 or WP_015840997.1 or WP_080516304.1

21. 3-oxoacyl-[acyl-carrier-protein] reductase (n-C14:0) (3OAR140), EC 2.3.1.86
   3-Oxotetradecanoyl-[acyl-carrier protein] + H+ + NADPH <=> (R)-3-Hydroxytetradecanoyl-[acyl-carrier protein] + NADP+  (cytosol)
   Genes: fabG [WP_010297224_1] or WP_015840453.1 or WP_015840467.1

22. 3-hydroxyacyl-[acyl-carrier-protein] dehydratase (n-C14:0) (3HAD140), EC 4.2.1.59
   (R)-3-Hydroxytetradecanoyl-[acyl-carrier protein] => H2O + Trans-Tetradec-2-enoyl-[acyl-carrier protein]  (cytosol)
   Genes: WP_005970620.1 or WP_010284842.1

23. Enoyl-[acyl-carrier-protein] reductase (NADH) (n-C14:0) (EAR140x), EC 2.3.1.-
   H+ + NADH + Trans-Tetradec-2-enoyl-[acyl-carrier protein] => Myristoyl-ACP (n-C14:0ACP) + NAD+  (cytosol)
   Genes: WP_015840562.1

24. 3-oxoacyl-[acyl-carrier-protein] synthase (n-C16:0) (3OAS160), EC 2.3.1.86
   H+ + Malonyl-[acyl-carrier protein] + Myristoyl-ACP (n-C14:0ACP) => 3-Oxohexadecanoyl-[acyl-carrier protein] + Acyl carrier protein + CO2  (cytosol)
   Genes: WP_015840711.1 or WP_015840997.1 or WP_080516304.1

25. 3-oxoacyl-[acyl-carrier-protein] reductase (n-C16:0) (3OAR160), EC 2.3.1.86
   3-Oxohexadecanoyl-[acyl-carrier protein] + H+ + NADPH <=> R-3-hydroxypalmitoyl-[acyl-carrier protein] + NADP+  (cytosol)
   Genes: fabG [WP_010297224_1] or WP_015840453.1 or WP_015840467.1

26. 3-hydroxyacyl-[acyl-carrier-protein] dehydratase (n-C16:0) (3HAD160), EC 4.2.1.59
   R-3-hydroxypalmitoyl-[acyl-carrier protein] => H2O + Trans-Hexadec-2-enoyl-[acyl-carrier protein]  (cytosol)
   Genes: WP_005970620.1 or WP_010284842.1

27. Enoyl-[acyl-carrier-protein] reductase (NADH) (n-C16:0) (EAR160x), EC 1.3.1.9
   H+ + NADH + Trans-Hexadec-2-enoyl-[acyl-carrier protein] => NAD+ + Palmitoyl-ACP (n-C16:0ACP)  (cytosol)
   Genes: WP_015840562.1

28. 3-oxoacyl-[acyl-carrier-protein] synthase (n-C18:0) (3OAS180), EC 2.3.1.41
   H+ + Malonyl-[acyl-carrier protein] + Palmitoyl-ACP (n-C16:0ACP) => 3-Oxooctadecanoyl-[acyl-carrier protein] + Acyl carrier protein + CO2  (cytosol)
   Genes: WP_015840711.1 or WP_015840997.1 or WP_080516304.1

29. 3-oxoacyl-[acyl-carrier-protein] reductase (n-C18:0) (3OAR180), EC 1.1.1.100
   3-Oxooctadecanoyl-[acyl-carrier protein] + H+ + NADPH <=> (R)-3-Hydroxyoctadecanoyl-[acyl-carrier protein] + NADP+  (cytosol)
   Genes: fabG [WP_010297224_1] or WP_015840453.1 or WP_015840467.1

30. 3-hydroxyacyl-[acyl-carrier-protein] dehydratase (n-C18:0) (3HAD180), EC 4.2.1.61
   (R)-3-Hydroxyoctadecanoyl-[acyl-carrier protein] => H2O + Trans-octadec-2-enoyl-[acyl-carrier protein]  (cytosol)
   Genes: WP_005970620.1 or WP_010284842.1

31. Enoyl-[acyl-carrier-protein] reductase (NADH) (n-C18:0) (EAR180x), EC 1.3.1.9
   H+ + NADH + Trans-octadec-2-enoyl-[acyl-carrier protein] => NAD+ + Octadecanoyl-ACP (n-C18:0ACP)  (cytosol)
   Genes: WP_015840562.1

32. Enoyl-[acyl-carrier-protein] reductase (NADPH) (n-C18:0) (EAR180y), EC 1.3.1.10
   H+ + NADPH + Trans-octadec-2-enoyl-[acyl-carrier protein] => NADP+ + Octadecanoyl-ACP (n-C18:0ACP)  (cytosol)
   Genes: WP_015840562.1

33. Acyl-[acyl-carrier-protein] synthetase (n-C14:0) (AACPS1), EC 6.2.1.20
   Acyl carrier protein + ATP + Tetradecanoate (n-C14:0) => AMP + Myristoyl-ACP (n-C14:0ACP) + Diphosphate  (cytosol)
   Genes: acpP [WP_005970506_1] and WP_015841602.1

34. Fatty-acyl-ACP hydrolase (FA140ACPHi), EC 3.1.2.14
   H2O + Myristoyl-ACP (n-C14:0ACP) => Acyl carrier protein + H+ + Tetradecanoate (n-C14:0)  (cytosol)
   Genes: WP_012773700.1

35. Acyl-[acyl-carrier-protein] synthetase  (n-C14:1) (AACPS2), EC 6.2.1.20
   Acyl carrier protein + ATP + Tetradecenoate (n-C14:1) => AMP + Diphosphate + Cis-tetradec-7-enoyl-[acyl-carrier protein] (n-C14:1)  (cytosol)
   Genes: acpP [WP_005970506_1] and WP_015841602.1

36. 3-oxoacyl-[acyl-carrier-protein] synthase (n-C16:1) (3OAS161), EC 2.3.1.41
   H+ + Malonyl-[acyl-carrier protein] + Cis-tetradec-7-enoyl-[acyl-carrier protein] (n-C14:1) => 3-oxo-cis-palm-9-eoyl-[acyl-carrier protein] + Acyl carrier protein + CO2  (cytosol)
   Genes: WP_015840997.1 or WP_080516304.1

37. 3-oxoacyl-[acyl-carrier-protein] reductase (n-C16:1) (3OAR161), EC 1.1.1.100
   3-oxo-cis-palm-9-eoyl-[acyl-carrier protein] + H+ + NADPH => (R)-3-hydroxy-cis-palm-9-eoyl-[acyl-carrier protein] + NADP+  (cytosol)
   Genes: fabG [WP_010297224_1] or WP_015840453.1 or WP_015840467.1

38. 3-hydroxyacyl-[acyl-carrier-protein] dehydratase (n-C16:1) (3HAD161), EC 4.2.1.61
   (R)-3-hydroxy-cis-palm-9-eoyl-[acyl-carrier protein] => H2O + Trans-3-cis-9-palmitoleoyl-[acyl-carrier protein]  (cytosol)
   Genes: WP_005970620.1 or WP_010284842.1

39. Enoyl-[acyl-carrier-protein] reductase (NADH) (n-C16:1) (EAR161x), EC 1.3.1.9
   H+ + NADH + Trans-3-cis-9-palmitoleoyl-[acyl-carrier protein] => Cis-hexadec-9-enoyl-[acyl-carrier protein] (n-C16:1) + NAD+  (cytosol)
   Genes: WP_015840562.1

40. 3-oxoacyl-[acyl-carrier-protein] synthase (n-C18:1) (3OAS181), EC 2.3.1.179
   H+ + Cis-hexadec-9-enoyl-[acyl-carrier protein] (n-C16:1) + Malonyl-[acyl-carrier protein] => 3-oxo-cis-vacc-11-enoyl-[acyl-carrier protein] + Acyl carrier protein + CO2  (cytosol)
   Genes: WP_015840711.1 or WP_080516304.1

41. 3-oxoacyl-[acyl-carrier-protein] reductase (n-C18:1) (3OAR181), EC 1.1.1.100
   3-oxo-cis-vacc-11-enoyl-[acyl-carrier protein] + H+ + NADPH => (R)-3-hydroxy-cis-vacc-11-enoyl-[acyl-carrier protein] + NADP+  (cytosol)
   Genes: fabG [WP_010297224_1] or WP_015840453.1 or WP_015840467.1

42. 3-hydroxyacyl-[acyl-carrier-protein] dehydratase (n-C18:1) (3HAD181), EC 4.2.1.61
   (R)-3-hydroxy-cis-vacc-11-enoyl-[acyl-carrier protein] => H2O + Trans-3-cis-11-vacceoyl-[acyl-carrier protein]  (cytosol)
   Genes: WP_005970620.1 or WP_010284842.1

43. Enoyl-[acyl-carrier-protein] reductase (NADH) (n-C18:1) (EAR181x), EC 1.3.1.9
   H+ + NADH + Trans-3-cis-11-vacceoyl-[acyl-carrier protein] => NAD+ + Cis-octadec-11-enoyl-[acyl-carrier protein] (n-C18:1)  (cytosol)
   Genes: WP_015840562.1

44. Enoyl-[acyl-carrier-protein] reductase (NADPH) (n-C18:1) (EAR181y), EC 1.3.1.10
   H+ + NADPH + Trans-3-cis-11-vacceoyl-[acyl-carrier protein] => NADP+ + Cis-octadec-11-enoyl-[acyl-carrier protein] (n-C18:1)  (cytosol)
   Genes: WP_015840562.1

45. Acyl-[acyl-carrier-protein] synthetase  (n-C16:0) (AACPS3), EC 6.2.1.20
   Acyl carrier protein + ATP + Hexadecanoate (n-C16:0) => AMP + Palmitoyl-ACP (n-C16:0ACP) + Diphosphate  (cytosol)
   Genes: acpP [WP_005970506_1] and WP_015841602.1

46. Fatty-acyl-ACP hydrolase (FA160ACPHi), EC 3.1.2.14
   H2O + Palmitoyl-ACP (n-C16:0ACP) => Acyl carrier protein + H+ + Hexadecanoate (n-C16:0)  (cytosol)
   Genes: WP_012773700.1

47. Acyl-[acyl-carrier-protein] synthetase  (n-C16:1) (AACPS4)
   Acyl carrier protein + ATP + Hexadecenoate (n-C16:1) => AMP + Cis-hexadec-9-enoyl-[acyl-carrier protein] (n-C16:1) + Diphosphate  (cytosol)
   Genes: acpP [WP_005970506_1] and WP_015841602.1

48. Fatty-acyl-ACP hydrolase (FA161ACPHi), EC 3.1.2.14
   H2O + Cis-hexadec-9-enoyl-[acyl-carrier protein] (n-C16:1) => Acyl carrier protein + H+ + Hexadecenoate (n-C16:1)  (cytosol)
   Genes: WP_012773700.1

49. Acyl-[acyl-carrier-protein] synthetase  (n-C18:1) (AACPS5)
   Acyl carrier protein + ATP + Octadecenoate (n-C18:1) => AMP + Cis-octadec-11-enoyl-[acyl-carrier protein] (n-C18:1) + Diphosphate  (cytosol)
   Genes: acpP [WP_005970506_1] and WP_015841602.1

50. Acyl-[acyl-carrier-protein] synthetase  (n-C18:0) (AACPS6), EC 6.2.1.20
   Acyl carrier protein + ATP + Octadecanoate (n-C18:0) => AMP + Octadecanoyl-ACP (n-C18:0ACP) + Diphosphate  (cytosol)
   Genes: acpP [WP_005970506_1] and WP_015841602.1

51. Acyl-[acyl-carrier-protein] synthetase  (n-C12:0) (AACPS7), EC 6.2.1.
   Acyl carrier protein + ATP + Dodecanoate (n-C12:0) => AMP + Dodecanoyl-ACP (n-C12:0ACP) + Diphosphate  (cytosol)
   Genes: acpP [WP_005970506_1] and WP_015841602.1

52. Fatty-acyl-ACP hydrolase (FA120ACPHi), EC 3.1.2.21
   Dodecanoyl-ACP (n-C12:0ACP) + H2O => Acyl carrier protein + Dodecanoate (n-C12:0) + H+  (cytosol)
   Genes: WP_012773700.1

53. Acyl-[acyl-carrier-protein] synthetase  (n-C10:0) (AACPS8), EC 6.2.1.20
   Acyl carrier protein + ATP + Decanoate (n-C10:0) => AMP + Decanoyl-ACP (n-C10:0ACP) + Diphosphate  (cytosol)
   Genes: acpP [WP_005970506_1] and WP_015841602.1

54. Fatty-acyl-ACP hydrolase (FA100ACPHi), EC 3.1.2.21
   Decanoyl-ACP (n-C10:0ACP) + H2O => Acyl carrier protein + Decanoate (n-C10:0) + H+  (cytosol)
   Genes: WP_012773700.1

55. Acyl-[acyl-carrier-protein] synthetase  (n-C8:0) (AACPS9), EC 6.2.1.
   Acyl carrier protein + ATP + Octanoate (n-C8:0) => AMP + Octanoyl-ACP (n-C8:0ACP) + Diphosphate  (cytosol)
   Genes: acpP [WP_005970506_1] and WP_015841602.1

56. Fatty-acyl-ACP hydrolase (FA80ACPHi), EC 3.1.2.21
   H2O + Octanoyl-ACP (n-C8:0ACP) => Acyl carrier protein + H+ + Octanoate (n-C8:0)  (cytosol)
   Genes: WP_012773700.1

57. Enoyl-[acyl-carrier-protein] reductase (NADPH) (n-C16:1) (EAR161y), EC 1.3.1.10
   H+ + NADPH + Trans-3-cis-9-palmitoleoyl-[acyl-carrier protein] => Cis-hexadec-9-enoyl-[acyl-carrier protein] (n-C16:1) + NADP+  (cytosol)
   Genes: WP_015840562.1

58. Fatty-acyl-ACP hydrolase (FA141ACPHi), EC 3.1.2.14
   H2O + Cis-tetradec-7-enoyl-[acyl-carrier protein] (n-C14:1) => Acyl carrier protein + H+ + Tetradecenoate (n-C14:1)  (cytosol)
   Genes: WP_012773700.1

59. Enoyl-[acyl-carrier-protein] reductase (NADPH) (n-C16:0) (EAR160y), EC 1.3.1.10
   H+ + NADPH + Trans-Hexadec-2-enoyl-[acyl-carrier protein] => NADP+ + Palmitoyl-ACP (n-C16:0ACP)  (cytosol)
   Genes: WP_015840562.1

60. Enoyl-[acyl-carrier-protein] reductase (NADPH) (n-C14:0) (EAR140y), EC 2.3.1.86
   H+ + NADPH + Trans-Tetradec-2-enoyl-[acyl-carrier protein] => Myristoyl-ACP (n-C14:0ACP) + NADP+  (cytosol)
   Genes: WP_015840562.1

61. Enoyl-[acyl-carrier-protein] reductase (NADPH) (n-C12:0) (EAR120y), EC 2.3.1.86
   H+ + NADPH + Trans-Dodec-2-enoyl-[acyl-carrier protein] => Dodecanoyl-ACP (n-C12:0ACP) + NADP+  (cytosol)
   Genes: WP_015840562.1

62. Enoyl-[acyl-carrier-protein] reductase (NADPH) (n-C10:0) (EAR100y), EC 2.3.1.86
   H+ + NADPH + Trans-Dec-2-enoyl-[acyl-carrier protein] => Decanoyl-ACP (n-C10:0ACP) + NADP+  (cytosol)
   Genes: WP_015840562.1

63. Trans-2-decenoyl-ACP isomerase (T2DECAI)
   Trans-Dec-2-enoyl-[acyl-carrier protein] <=> Cis-dec-3-enoyl-[acyl-carrier protein] (n-C10:1)  (cytosol)
   Genes: WP_005970620.1

64. 3-oxoacyl-[acyl-carrier-protein] synthase (n-C12:1) (3OAS121), EC 2.3.1.41
   Cis-dec-3-enoyl-[acyl-carrier protein] (n-C10:1) + H+ + Malonyl-[acyl-carrier protein] => 3-oxo-cis-dodec-5-enoyl-[acyl-carrier protein] + Acyl carrier protein + CO2  (cytosol)
   Genes: WP_015840997.1 or WP_080516304.1

65. 3-oxoacyl-[acyl-carrier-protein] reductase (n-C12:1) (3OAR121), EC 1.1.1.100
   3-oxo-cis-dodec-5-enoyl-[acyl-carrier protein] + H+ + NADPH => (R)-3-hydroxy-cis-dodec-5-enoyl-[acyl-carrier protein] + NADP+  (cytosol)
   Genes: fabG [WP_010297224_1] or WP_015840453.1 or WP_015840467.1

66. 3-hydroxyacyl-[acyl-carrier-protein] dehydratase (n-C12:1) (3HAD121), EC 4.2.1.61
   (R)-3-hydroxy-cis-dodec-5-enoyl-[acyl-carrier protein] => H2O + Trans-3-cis-5-dodecenoyl-[acyl-carrier protein]  (cytosol)
   Genes: WP_005970620.1 or WP_010284842.1

67. Enoyl-[acyl-carrier-protein] reductase (NADH) (n-C12:1) (EAR121x), EC 1.3.1.9
   H+ + NADH + Trans-3-cis-5-dodecenoyl-[acyl-carrier protein] => Cis-dodec-5-enoyl-[acyl-carrier protein] (n-C12:1) + NAD+  (cytosol)
   Genes: WP_015840562.1

68. 3-oxoacyl-[acyl-carrier-protein] synthase (n-C14:1) (3OAS141), EC 2.3.1.41
   Cis-dodec-5-enoyl-[acyl-carrier protein] (n-C12:1) + H+ + Malonyl-[acyl-carrier protein] => 3-oxo-cis-myristol-7-eoyl-[acyl-carrier protein] + Acyl carrier protein + CO2  (cytosol)
   Genes: WP_015840997.1 or WP_080516304.1

69. 3-oxoacyl-[acyl-carrier-protein] reductase (n-C14:1) (3OAR141), EC 1.1.1.100
   3-oxo-cis-myristol-7-eoyl-[acyl-carrier protein] + H+ + NADPH => (R)-3-hydroxy-cis-myristol-7-eoyl-[acyl-carrier protein] + NADP+  (cytosol)
   Genes: fabG [WP_010297224_1] or WP_015840453.1 or WP_015840467.1

70. 3-hydroxyacyl-[acyl-carrier-protein] dehydratase (n-C14:1) (3HAD141), EC 4.2.1.61
   (R)-3-hydroxy-cis-myristol-7-eoyl-[acyl-carrier protein] => H2O + Trans-3-cis-7-myristoleoyl-[acyl-carrier protein]  (cytosol)
   Genes: WP_005970620.1 or WP_010284842.1

71. Enoyl-[acyl-carrier-protein] reductase (NADH) (n-C14:1) (EAR141x), EC 1.3.1.9
   H+ + NADH + Trans-3-cis-7-myristoleoyl-[acyl-carrier protein] => NAD+ + Cis-tetradec-7-enoyl-[acyl-carrier protein] (n-C14:1)  (cytosol)
   Genes: WP_015840562.1

72. Enoyl-[acyl-carrier-protein] reductase (NADPH) (n-C14:1) (EAR141y), EC 1.3.1.10
   H+ + NADPH + Trans-3-cis-7-myristoleoyl-[acyl-carrier protein] => NADP+ + Cis-tetradec-7-enoyl-[acyl-carrier protein] (n-C14:1)  (cytosol)
   Genes: WP_015840562.1

73. Enoyl-[acyl-carrier-protein] reductase (NADPH) (n-C12:1) (EAR121y), EC 1.3.1.10
   H+ + NADPH + Trans-3-cis-5-dodecenoyl-[acyl-carrier protein] => Cis-dodec-5-enoyl-[acyl-carrier protein] (n-C12:1) + NADP+  (cytosol)
   Genes: WP_015840562.1

74. Enoyl-[acyl-carrier-protein] reductase (NADPH) (n-C8:0) (EAR80y), EC 2.3.1.86
   H+ + NADPH + Trans-Oct-2-enoyl-[acyl-carrier protein] => NADP+ + Octanoyl-ACP (n-C8:0ACP)  (cytosol)
   Genes: WP_015840562.1

75. Enoyl-[acyl-carrier-protein] reductase (NADPH) (n-C6:0) (EAR60y), EC 2.3.1.86
   H+ + NADPH + Trans-Hex-2-enoyl-[acyl-carrier protein] => Hexanoyl-ACP (n-C6:0ACP) + NADP+  (cytosol)
   Genes: WP_015840562.1

76. Enoyl-[acyl-carrier-protein] reductase (NADPH) (n-C4:0) (EAR40y), EC 2.3.1.86
   But-2-enoyl-[acyl-carrier protein] + H+ + NADPH => Butyryl-ACP (n-C4:0ACP) + NADP+  (cytosol)
   Genes: WP_015840562.1

77. D-alanine-D-alanine ligase (reversible) (ALAALAr), EC 6.3.2.4
   2 D-Alanine + ATP <=> ADP + D-Alanyl-D-alanine + H+ + Phosphate  (cytosol)
   Genes: WP_015841723.1

78. UDP-N-acetylmuramoyl-L-alanyl-D-glutamyl-meso-2,6-diaminopimeloyl-D-alanyl-D-alanine synthetase (UGMDDS), EC 6.3.2.10
   D-Alanyl-D-alanine + ATP + UDP-N-acetylmuramoyl-L-alanyl-D-gamma-glutamyl-meso-2,6-diaminopimelate => ADP + H+ + Phosphate + UDP-N-acetylmuramoyl-L-alanyl-D-glutamyl-meso-2,6-diaminopimeloyl-D-alanyl-D-alanine  (cytosol)
   Genes: WP_015841729.1

79. Phospho-N-acetylmuramoyl-pentapeptide-transferase (meso-2,6-diaminopimelate) (PAPPT3), EC 2.7.8.13
   Undecaprenyl phosphate + UDP-N-acetylmuramoyl-L-alanyl-D-glutamyl-meso-2,6-diaminopimeloyl-D-alanyl-D-alanine => Undecaprenyl-diphospho-N-acetylmuramoyl-L-alanyl-D-glutamyl-meso-2,6-diaminopimeloyl-D-alanyl-D-alanine + UMP  (cytosol)
   Genes: WP_015841728.1

80. UDP-N-acetylglucosamine-N-acetylmuramyl-(pentapeptide)pyrophosphoryl-undecaprenol N-acetylglucosamine transferase (UAGPT3), EC 2.4.1.227
   UDP-N-acetyl-D-glucosamine + Undecaprenyl-diphospho-N-acetylmuramoyl-L-alanyl-D-glutamyl-meso-2,6-diaminopimeloyl-D-alanyl-D-alanine => H+ + Undecaprenyl-diphospho-N-acetylmuramoyl-(N-acetylglucosamine)-L-ala-D-glu-meso-2,6-diaminopimeloyl-D-ala-D-ala + UDP  (cytosol)
   Genes: WP_015841725.1

81. Fatty-acid-CoA ligase (decanoate transport via vectoral Co-A coupling) (FACOAL100t2pp)
   ATP [cytosol] + CoA [cytosol] + Decanoate (n-C10:0) [periplasm] + H+ [periplasm] => AMP [cytosol] + Decanoyl-CoA (n-C10:0CoA) [cytosol] + H+ [cytosol] + Diphosphate [cytosol]
   Genes: WP_015840172.1

82. Fatty-acid-CoA thioesterase (decanoate) (FACOAE100), EC 3.1.2.2
   Decanoyl-CoA (n-C10:0CoA) + H2O => CoA + Decanoate (n-C10:0) + H+  (cytosol)
   Genes: WP_015839358.1

83. Fatty-acid-CoA ligase (dodecanoate transport via vectoral Co-A coupling) (FACOAL120t2pp)
   ATP [cytosol] + CoA [cytosol] + Dodecanoate (n-C12:0) [periplasm] + H+ [periplasm] => AMP [cytosol] + Dodecanoyl-CoA (n-C12:0CoA) [cytosol] + H+ [cytosol] + Diphosphate [cytosol]
   Genes: WP_015840172.1

84. Fatty-acid-CoA thioesterase (dodecanoate) (FACOAE120), EC 3.1.2.2
   Dodecanoyl-CoA (n-C12:0CoA) + H2O => CoA + Dodecanoate (n-C12:0) + H+  (cytosol)
   Genes: WP_015839358.1

85. Fatty-acid-CoA ligase (tetradecanoate transport via vectoral Co-A coupling) (FACOAL140t2pp)
   ATP [cytosol] + CoA [cytosol] + H+ [periplasm] + Tetradecanoate (n-C14:0) [periplasm] => AMP [cytosol] + H+ [cytosol] + Diphosphate [cytosol] + Tetradecanoyl-CoA (n-C14:0CoA) [cytosol]
   Genes: WP_015840172.1

86. Fatty-acid-CoA thioesterase (tetradecanoate) (FACOAE140), EC 3.1.2.2
   H2O + Tetradecanoyl-CoA (n-C14:0CoA) => CoA + H+ + Tetradecanoate (n-C14:0)  (cytosol)
   Genes: yciA [WP_010275288_1] or WP_015839358.1

87. Fatty-acid-CoA ligase (tetradecenoate transport via vectoral Co-A coupling) (FACOAL141t2pp)
   ATP [cytosol] + CoA [cytosol] + H+ [periplasm] + Tetradecenoate (n-C14:1) [periplasm] => AMP [cytosol] + H+ [cytosol] + Diphosphate [cytosol] + Tetradecenoyl-CoA (n-C14:1CoA) [cytosol]
   Genes: WP_015840172.1

88. Fatty-acid-CoA thioesterase (tetradecenoate) (FACOAE141)
   H2O + Tetradecenoyl-CoA (n-C14:1CoA) => CoA + H+ + Tetradecenoate (n-C14:1)  (cytosol)
   Genes: WP_015839358.1

89. Fatty-acid-CoA ligase (hexadecanoate transport via vectoral Co-A coupling) (FACOAL160t2pp)
   ATP [cytosol] + CoA [cytosol] + H+ [periplasm] + Hexadecanoate (n-C16:0) [periplasm] => AMP [cytosol] + H+ [cytosol] + Palmitoyl-CoA (n-C16:0CoA) [cytosol] + Diphosphate [cytosol]
   Genes: WP_015840172.1

90. Fatty-acid-CoA thioesterase (hexadecanoate) (FACOAE160), EC 3.1.2.22
   H2O + Palmitoyl-CoA (n-C16:0CoA) => CoA + H+ + Hexadecanoate (n-C16:0)  (cytosol)
   Genes: yciA [WP_010275288_1] or WP_015839358.1

91. Fatty-acid-CoA ligase (hexadecenoate transport via vectoral Co-A coupling) (FACOAL161t2pp)
   ATP [cytosol] + CoA [cytosol] + H+ [periplasm] + Hexadecenoate (n-C16:1) [periplasm] => AMP [cytosol] + H+ [cytosol] + Hexadecenoyl-CoA (n-C16:1CoA) [cytosol] + Diphosphate [cytosol]
   Genes: WP_015840172.1

92. Fatty-acid-CoA thioesterase (hexadecenoate) (FACOAE161)
   H2O + Hexadecenoyl-CoA (n-C16:1CoA) => CoA + H+ + Hexadecenoate (n-C16:1)  (cytosol)
   Genes: yciA [WP_010275288_1] or WP_015839358.1

93. Fatty-acid-CoA ligase (octadecanoate transport via vectoral Co-A coupling) (FACOAL180t2pp)
   ATP [cytosol] + CoA [cytosol] + H+ [periplasm] + Octadecanoate (n-C18:0) [periplasm] => AMP [cytosol] + H+ [cytosol] + Diphosphate [cytosol] + Stearoyl-CoA (n-C18:0CoA) [cytosol]
   Genes: WP_015840172.1

94. Fatty-acid-CoA thioesterase (octadecanoate) (FACOAE180), EC 3.1.2.2
   H2O + Stearoyl-CoA (n-C18:0CoA) => CoA + H+ + Octadecanoate (n-C18:0)  (cytosol)
   Genes: WP_015839358.1

95. Fatty-acid-CoA ligase (octadecenoate transport via vectoral Co-A coupling) (FACOAL181t2pp)
   ATP [cytosol] + CoA [cytosol] + H+ [periplasm] + Octadecenoate (n-C18:1) [periplasm] => AMP [cytosol] + H+ [cytosol] + Octadecenoyl-CoA (n-C18:1CoA) [cytosol] + Diphosphate [cytosol]
   Genes: WP_015840172.1

96. Fatty-acid-CoA thioesterase (octadecenoate) (FACOAE181)
   H2O + Octadecenoyl-CoA (n-C18:1CoA) => CoA + H+ + Octadecenoate (n-C18:1)  (cytosol)
   Genes: WP_015839358.1

97. Fatty-acid-CoA ligase (hexanoate transport via vectoral Co-A coupling) (FACOAL60t2pp)
   ATP [cytosol] + CoA [cytosol] + H+ [periplasm] + Hexanoate (n-C6:0) [periplasm] => AMP [cytosol] + H+ [cytosol] + Hexanoyl-CoA (n-C6:0CoA) [cytosol] + Diphosphate [cytosol]
   Genes: WP_015840172.1

98. Fatty-acid-CoA thioesterase (hexanoate) (FACOAE60)
   H2O + Hexanoyl-CoA (n-C6:0CoA) => CoA + H+ + Hexanoate (n-C6:0)  (cytosol)
   Genes: WP_015839358.1

99. Fatty-acid-CoA ligase (octanoate transport via vectoral Co-A coupling) (FACOAL80t2pp)
   ATP [cytosol] + CoA [cytosol] + H+ [periplasm] + Octanoate (n-C8:0) [periplasm] => AMP [cytosol] + H+ [cytosol] + Octanoyl-CoA (n-C8:0CoA) [cytosol] + Diphosphate [cytosol]
   Genes: WP_015840172.1

100. Fatty-acid-CoA thioesterase (octanoate) (FACOAE80)
   H2O + Octanoyl-CoA (n-C8:0CoA) => CoA + H+ + Octanoate (n-C8:0)  (cytosol)
   Genes: WP_015839358.1

101. Glucosamine-1-phosphate N-acetyltransferase (G1PACT), EC 2.3.1.157
   Acetyl-CoA + D-Glucosamine 1-phosphate => N-Acetyl-D-glucosamine 1-phosphate + CoA + H+  (cytosol)
   Genes: WP_015842334.1

102. UDP-N-acetylglucosamine diphosphorylase (UAGDP), EC 2.7.7.23
   N-Acetyl-D-glucosamine 1-phosphate + H+ + UTP => Diphosphate + UDP-N-acetyl-D-glucosamine  (cytosol)
   Genes: WP_015842334.1

103. UDP-N-acetylglucosamine:undecaprenylphosphate N-acetylglucosamine -1-phosphate transferase (ACGAMT)
   UDP-N-acetyl-D-glucosamine + Undecaprenyl phosphate => UMP + Undecaprenyl diphospho N-acetyl-glucosamine  (cytosol)
   Genes: WP_015839570.1 or WP_015842105.1

104. UDP-N-acetyl-D-mannosaminuronic acid transferase (ACMAMUT), EC 2.4.1.180
   UDP-N-acetyl-D-mannosaminouronate + Undecaprenyl diphospho N-acetyl-glucosamine => H+ + UDP + Undecaprenyl-diphospho-N-acetylglucosamine-N-acetylmannosaminuronate  (cytosol)
   Genes: WP_015842095.1

105. DTDP-N-4-acetamido-4,6-dideoxy-D-galactose transferase (AADDGT), EC 2.4.1.325
   DTDP-4-acetamido-4,6-dideoxy-D-galactose + Undecaprenyl-diphospho-N-acetylglucosamine-N-acetylmannosaminuronate => DTDP + H+ + Undecaprenyl-diphospho N-acetylglucosamine-N-acetylmannosaminuronate-N-acetamido-4,6-dideoxy-D-galactose  (cytosol)
   Genes: WP_015842096.1 or WP_015842097.1

106. UDP-N-acetylglucosamine 2-epimerase (UAG2E), EC 5.1.3.14
   UDP-N-acetyl-D-glucosamine <=> UDP-N-acetyl-D-mannosamine  (cytosol)
   Genes: WP_015842103.1

107. UDP-N-acetyl-D-mannosamine oxidoreductase (UACMAMO), EC 1.1.1.336
   H2O + 2 NAD+ + UDP-N-acetyl-D-mannosamine => 3 H+ + 2 NADH + UDP-N-acetyl-D-mannosaminouronate  (cytosol)
   Genes: WP_015841083.1 or WP_015842102.1

108. UDP-N-acetylglucosamine 1-carboxyvinyltransferase (UAGCVT), EC 2.5.1.7
   Phosphoenolpyruvate + UDP-N-acetyl-D-glucosamine => Phosphate + UDP-N-acetyl-3-O-(1-carboxyvinyl)-D-glucosamine  (cytosol)
   Genes: WP_012773007.1

109. UDP-N-acetylenolpyruvoylglucosamine reductase (UAPGR), EC 1.3.1.98
   H+ + NADPH + UDP-N-acetyl-3-O-(1-carboxyvinyl)-D-glucosamine => NADP+ + UDP-N-acetylmuramate  (cytosol)
   Genes: WP_012772927.1

110. UDP-N-acetylmuramoyl-L-alanine synthetase (UAMAS), EC 6.3.2.8
   L-Alanine + ATP + UDP-N-acetylmuramate => ADP + H+ + Phosphate + UDP-N-acetylmuramoyl-L-alanine  (cytosol)
   Genes: WP_015841724.1

111. UDP-N-acetylmuramoyl-L-alanyl-D-glutamate synthetase (UAMAGS), EC 6.3.2.9
   ATP + D-Glutamate + UDP-N-acetylmuramoyl-L-alanine => ADP + H+ + Phosphate + UDP-N-acetylmuramoyl-L-alanyl-D-glutamate  (cytosol)
   Genes: WP_015841727.1

112. UDP-N-acetylmuramoyl-L-alanyl-D-glutamyl-meso-2,6-diaminopimelate synthetase (UAAGDS), EC 6.3.2.13
   Meso-2,6-Diaminoheptanedioate + ATP + UDP-N-acetylmuramoyl-L-alanyl-D-glutamate => ADP + H+ + Phosphate + UDP-N-acetylmuramoyl-L-alanyl-D-gamma-glutamyl-meso-2,6-diaminopimelate  (cytosol)
   Genes: WP_015841730.1

113. Glucose-1-phosphate thymidylyltransferase (G1PTT), EC 2.7.7.24
   DTTP + D-Glucose 1-phosphate + H+ => DTDPglucose + Diphosphate  (cytosol)
   Genes: WP_015839574.1

114. DTDPglucose 4,6-dehydratase (TDPGDH), EC 4.2.1.46
   DTDPglucose => DTDP-4-dehydro-6-deoxy-D-glucose + H2O  (cytosol)
   Genes: WP_015840466.1 or WP_015842101.1

115. DTDP-4-amino-4,6-dideoxy-D-glucose transaminase (TDPAGTA), EC 2.6.1.59
   DTDP-4-dehydro-6-deoxy-D-glucose + L-Glutamate => 2-Oxoglutarate + DTDP-4-amino-4,6-dideoxy-D-galactose  (cytosol)
   Genes: WP_015842099.1

116. DTDP-4-amino-4,6-dideoxy-D-glucose acetyltransferase (TDPADGAT), EC 2.3.1.210
   Acetyl-CoA + DTDP-4-amino-4,6-dideoxy-D-galactose => CoA + DTDP-4-acetamido-4,6-dideoxy-D-galactose + H+  (cytosol)
   Genes: WP_015842100.1

117. DTDP-4-dehydrorhamnose 3,5-epimerase (TDPDRE), EC 5.1.3.13
   DTDP-4-dehydro-6-deoxy-D-glucose => DTDP-4-dehydro-6-deoxy-L-mannose  (cytosol)

118. DTDP-4-dehydrorhamnose reductase (TDPDRR), EC 1.1.1.133
   DTDP-4-dehydro-6-deoxy-L-mannose + H+ + NADPH => DTDP-L-rhamnose + NADP+  (cytosol)

119. UTP-glucose-1-phosphate uridylyltransferase (irreversible) (GALUi), EC 2.7.7.9
   D-Glucose 1-phosphate + H+ + UTP => Diphosphate + UDPglucose  (cytosol)
   Genes: WP_015839594.1 or WP_015840214.1

120. UDPglucose 6-dehydrogenase (UDPGD), EC 1.1.1.22
   H2O + 2 NAD+ + UDPglucose => 3 H+ + 2 NADH + UDP-D-glucuronate  (cytosol)
   Genes: WP_015841108.1

121. Glutamine-fructose-6-phosphate transaminase (GF6PTA), EC 2.6.1.16
   D-Fructose 6-phosphate + L-Glutamine => D-Glucosamine 6-phosphate + L-Glutamate  (cytosol)
   Genes: WP_015842335.1

122. Phosphoglucosamine mutase (PGAMT), EC 5.4.2.10
   D-Glucosamine 1-phosphate <=> D-Glucosamine 6-phosphate  (cytosol)
   Genes: WP_012773271.1

123. Glutamate racemase (GLUR), EC 5.1.1.3
   D-Glutamate <=> L-Glutamate  (cytosol)
   Genes: WP_012772926.1

124. Myo-inositol 1-phosphatase (MI1PP), EC 3.1.3.25
   H2O + 1D-myo-Inositol 1-phosphate => Myo-Inositol + Phosphate  (cytosol)
   Genes: WP_015841208.1

125. Phospholipase A (phosphatidylglycerol) (PLIPA1)
   H2O + 0.02 Phosphatidylglycerol (Ecoli) => H+ + 0.36 Hexadecanoate (n-C16:0) + 0.07 Hexadecenoate (n-C16:1) + 0.5 Octadecenoate (n-C18:1) + 0.02 Tetradecanoate (n-C14:0) + 0.05 Tetradecenoate (n-C14:1) + 0.02 Acyl-glycerophosphoglycerol (E.coli)  (cytosol)
   Genes: WP_015842060.1

126. Lysophospholipase L (acyl-glycerophosphoglycerol) (LPLIPA1)
   H2O + 0.02 Acyl-glycerophosphoglycerol (E.coli) => Glycerophosphoglycerol + H+ + 0.36 Hexadecanoate (n-C16:0) + 0.07 Hexadecenoate (n-C16:1) + 0.5 Octadecenoate (n-C18:1) + 0.02 Tetradecanoate (n-C14:0) + 0.05 Tetradecenoate (n-C14:1)  (cytosol)
   Genes: WP_015842057.1

127. Phosphlipase A (phosphatidylethanolamine) (PLIPA2)
   H2O + 0.02 Phosphatidylethanolamine (ecoli) => H+ + 0.36 Hexadecanoate (n-C16:0) + 0.07 Hexadecenoate (n-C16:1) + 0.5 Octadecenoate (n-C18:1) + 0.02 Tetradecanoate (n-C14:0) + 0.05 Tetradecenoate (n-C14:1) + 0.02 Acyl-glycerophosphoethanolamine (E.coli)  (cytosol)
   Genes: WP_015842060.1

128. Lysophospholipase L (acyl-glycerophosphoethanolamine) (LPLIPA2)
   H2O + 0.02 Acyl-glycerophosphoethanolamine (E.coli) => Sn-Glycero-3-phosphoethanolamine + H+ + 0.36 Hexadecanoate (n-C16:0) + 0.07 Hexadecenoate (n-C16:1) + 0.5 Octadecenoate (n-C18:1) + 0.02 Tetradecanoate (n-C14:0) + 0.05 Tetradecenoate (n-C14:1)  (cytosol)
   Genes: WP_015842057.1

129. Undecaprenyl-diphosphatase (UDCPDP)
   H2O + Undecaprenyl diphosphate => H+ + Phosphate + Undecaprenyl phosphate  (cytosol)
   Genes: WP_015840583.1 or WP_015841555.1

130. Undecaprenyl phosphate 4-amino-4-deoxy L-arabinose synthase (UPLA4NT)
   Undecaprenyl phosphate + Uridine 5''-diphospho-{beta}-4-deoxy-4-amino-L-arabinose => Undecaprenyl phosphate-4-amino-4-deoxy-L-arabinose + UDP  (cytosol)
   Genes: WP_015839673.1 or WP_015841106.1

131. Undecaprenyl-diphosphatase (periplasm) (UDCPDPpp)
   H2O + Undecaprenyl diphosphate => H+ + Phosphate + Undecaprenyl phosphate  (periplasm)
   Genes: WP_015840583.1 or WP_015841555.1

132. GDP-mannose phyrophosphatase (GDPMNP), EC 3.6.1.21
   GDP-D-mannose + H2O => GMP + 2 H+ + D-Mannose 1-phosphate  (cytosol)
   Genes: WP_012773432.1

133. Mannose-1-phosphate guanylyltransferase (GDP) (MAN1PT2), EC 2.7.7.22
   GDP + H+ + D-Mannose 1-phosphate => GDP-D-mannose + Phosphate  (cytosol)
   Genes: WP_015839590.1

Genes: WP_005970620.1, WP_010284842.1, fabG, WP_015840453.1, WP_015840467.1, WP_015840711.1, WP_015840997.1, WP_080516304.1, acpP, WP_015841602.1, WP_015842096.1, WP_015842097.1, WP_015839570.1, WP_015842105.1, WP_015842095.1, WP_015841723.1, WP_015840562.1, WP_012773700.1, WP_015839358.1, yciA, WP_015840172.1, WP_015842334.1, WP_015839574.1, WP_015839594.1, WP_015840214.1, WP_012773432.1, WP_015842335.1, WP_012772926.1, WP_015842057.1, WP_015839590.1, WP_015841208.1, WP_015841728.1, WP_012773271.1, WP_015842060.1, WP_015842100.1, WP_015842099.1, WP_015840466.1, WP_015842101.1, WP_015841730.1, WP_015841083.1, WP_015842102.1, WP_015842103.1, WP_012773007.1, WP_015841725.1, WP_015841727.1, WP_015841724.1, WP_012772927.1, WP_015840583.1, WP_015841555.1, WP_015841108.1, WP_015841729.1, WP_015839673.1, WP_015841106.1